Organism: Luteipulveratus mongoliensis MN07-A0370, genome GCF_001190945.1 (Actinomycetota); 7 of 11 orthologous groups of one pathway present.

- ThiC, 4-amino-2-methyl-5-hydroxymethylpyrimidine (HMP) synthase ThiC (COG0422; EC 4.1.99.17): VV02_RS15915 (WP_052593018.1, 575 aa)
  5-amino-1-(5-phospho-beta-D-ribosyl)imidazole + S-adenosyl-L-methionine = 4-amino-2-methyl-5-(phosphooxymethyl)pyrimidine + CO + 5'-deoxyadenosine + formate + L-methionine + 3 H(+)
- ThiD, Hydroxymethylpyrimidine/phosphomethylpyrimidine kinase (COG0351; EC 2.7.1.49;EC 2.7.4.7): VV02_RS01165 (WP_083450440.1, 287 aa)
  4-amino-5-hydroxymethyl-2-methylpyrimidine + ATP = 4-amino-2-methyl-5-(phosphooxymethyl)pyrimidine + ADP + H(+); 4-amino-2-methyl-5-(phosphooxymethyl)pyrimidine + ATP = 4-amino-2-methyl-5-(diphosphooxymethyl)pyrimidine + ADP
- ThiS, Sulfur carrier protein ThiS (COG2104): VV02_RS15900 (WP_052593013.1, 68 aa)
- ThiE, Thiamine monophosphate synthase (COG0352; EC 2.5.1.3): VV02_RS01160 (WP_052589343.1, 213 aa), VV02_RS15910 (WP_052593017.1, 217 aa)
  (1) 2-[(2R,5Z)-2-carboxy-4-methylthiazol-5(2H)-ylidene]ethyl phosphate + 4-amino-2-methyl-5-(diphosphooxymethyl)pyrimidine + 2 H(+) = thiamine phosphate + CO2 + diphosphate. (2) 2-(2-carboxy-4-methylthiazol-5-yl)ethyl phosphate + 4-amino-2-methyl-5-(diphosphooxymethyl)pyrimidine + 2 H(+) = thiamine phosphate + CO2 + diphosphate. (3) 4-methyl-5-(2-phosphooxyethyl)-thiazole + 4-amino-2-methyl-5-(diphosphooxymethyl)pyrimidine + H(+) = thiamine phosphate + diphosphate
- ThiG, Thiazole synthase ThiGH, ThiG subunit (COG2022; EC 2.8.1.10): VV02_RS15905 (WP_052593015.1, 259 aa)
  [ThiS sulfur-carrier protein]-C-terminal-Gly-aminoethanethioate + 2-iminoacetate + 1-deoxy-D-xylulose 5-phosphate = [ThiS sulfur-carrier protein]-C-terminal Gly-Gly + 2-[(2R,5Z)-2-carboxy-4-methylthiazol-5(2H)-ylidene]ethyl phosphate + 2 H2O + H(+)
- ThiH, 2-iminoacetate synthase ThiH (COG1060; EC 4.1.99.19): VV02_RS14035 (WP_245633078.1, 837 aa)
  L-tyrosine + S-adenosyl-L-methionine + NADPH = 2-iminoacetate + 4-methylphenol + 5'-deoxyadenosine + L-methionine + NADP(+)
- ThiL, Thiamine monophosphate kinase (COG0611; EC 2.7.4.16): VV02_RS11485 (WP_083450091.1, 326 aa)
  thiamine phosphate + ATP = thiamine diphosphate + ADP
Not found in this genome: ThiI (COG0301), ThiM (COG2145), ThiN (COG1564), ThiR (COG1992)

Pathway or system: Thiamine biosynthesis.
